L-valine degradation in Bradyrhizobium lablabi

Class: Amino-acid degradation. Proteins placed by automatic annotation (unreviewed entries).

Member: 3-hydroxyisobutyrate dehydrogenase (EC 1.1.1.31). Genes: CQ14_35675 (A0A0R3N490), SAMN05444159_0525 (A0A1M6J0S6)
  3-hydroxy-2-methylpropanoate + NAD(+) = 2-methyl-3-oxopropanoate + NADH + H(+) [RHEA:17681]
